Exchange with the medium in the metabolic network bigg_Recon3D of Homo sapiens (Human) (part 5 of 7)

- Exchange of Gm1B (EX_gm1b_hs_e): a ganglioside GM1b (d18:1(4E)) [extracellular region] <=> a ganglioside GM1b (d18:1(4E)) [model boundary]
- Exchange/Demand Reaction (EX_gm3_hs_e): Ganglioside GM3 (homo sapiens) [extracellular region] <=> Ganglioside GM3 (homo sapiens) [model boundary]
- Exchange of gncore 1 (Mucin O-Glycan) (EX_gncore1_e): GlcNAc-alpha-1,4-Core 1 [extracellular region] <=> GlcNAc-alpha-1,4-Core 1 [model boundary]
- Exchange of Gt1B (EX_gt1b_hs_e): GT1b [extracellular region] <=> GT1b [model boundary]
- Exchange reaction for glucuronide-thiomethyl-acetaminophen conjugate in hepatic vein (EX_gtacmp_e): Glucuronide-thiomethyl-acetaminophen conjugate [extracellular region] <=> Glucuronide-thiomethyl-acetaminophen conjugate [model boundary]
- Exchange of Guanidinoacetic Acid (EX_gudac_e): guanidinoacetate [extracellular region] <=> guanidinoacetate [model boundary]
- Exchange (EX_hLkynr_e): 3-hydroxy-L-kynurenine [extracellular region] <=> 3-hydroxy-L-kynurenine [model boundary]
- Exchange of HDL Hs (EX_hdl_hs_e): High Density Lipoprotein [extracellular region] <=> High Density Lipoprotein [model boundary]
- Exchange of Heptadecanoyl Thanolamide (C17:0) (EX_hepdeceth_e): Margaroyl-EA [extracellular region] <=> Margaroyl-EA [model boundary]
- Exchange of Hexadecenoyl Ethanolamide, C16:1-Ethanolamide (Delta 9) (EX_hexdeceeth_e/EX_pmeth_e): N-hexadecanoylethanolamine [extracellular region] <=> N-hexadecanoylethanolamine [model boundary]
- Exchange of Hexadecanediocacid (EX_hexdiac_e): hexadecanedioate [extracellular region] <=> hexadecanedioate [model boundary]
- Exchange of 7, 10, 13-Hexadecatrienoic Acid (EX_hexdtr_e): (Z,Z,Z)-7,10,13-Hexadecatrienoic Acid [extracellular region] <=> (Z,Z,Z)-7,10,13-Hexadecatrienoic Acid [model boundary]
- Exchange of Hexanoyl-Glycine (EX_hexgly_e): N-hexanoylglycine [extracellular region] <=> N-hexanoylglycine [model boundary]
- Exchange of HisArgCys (EX_hisargcys_e): His-Arg-Cys [extracellular region] <=> His-Arg-Cys [model boundary]
- Exchange of HisArgSer (EX_hisargser_e): Histidyl-Arginyl-Serine [extracellular region] <=> Histidyl-Arginyl-Serine [model boundary]
- Exchange of HisAsp (EX_hisasp_e): Histidyl-Aspartate [extracellular region] <=> Histidyl-Aspartate [model boundary]
- Exchange of HisCysCys (EX_hiscyscys_e): Histidyl-Cystyl-Cysteine [extracellular region] <=> Histidyl-Cystyl-Cysteine [model boundary]
- Exchange of HisGlnAla (EX_hisglnala_e): Histidyl-Glutaminyl-Alanine [extracellular region] <=> Histidyl-Glutaminyl-Alanine [model boundary]
- Exchange of HisGlu (EX_hisglu_e): Histidyl-Glutamate [extracellular region] <=> Histidyl-Glutamate [model boundary]
- Exchange of HisGluGln (EX_hisglugln_e): Histidyl-Glutamyl-Glutamine [extracellular region] <=> Histidyl-Glutamyl-Glutamine [model boundary]
- Exchange of HisGlyLys (EX_hisglylys_e): His-Lys-Lys [extracellular region] <=> His-Lys-Lys [model boundary]
- Exchange of HisHisLys (EX_hishislys_e): His-His-Lys [extracellular region] <=> His-His-Lys [model boundary]
- Exchange of HisLysAla (EX_hislysala_e): Histidyl-Lysyl-Alanine [extracellular region] <=> Histidyl-Lysyl-Alanine [model boundary]
- Exchange of HisLysGlu (EX_hislysglu_e): Histidyl-Lysyl-Glutamate [extracellular region] <=> Histidyl-Lysyl-Glutamate [model boundary]
- Exchange of HisLysIle (EX_hislysile_e): His-Lys-Ile [extracellular region] <=> His-Lys-Ile [model boundary]
- Exchange of HisLysThr (EX_hislysthr_e): Histidyl-Lysyl-Threonine [extracellular region] <=> Histidyl-Lysyl-Threonine [model boundary]
- Exchange of HisLysVal (EX_hislysval_e): His-Lys-Val [extracellular region] <=> His-Lys-Val [model boundary]
- Exchange of HisMet (EX_hismet_e): His-Met [extracellular region] <=> His-Met [model boundary]
- Exchange of HisMetGln (EX_hismetgln_e): Histidyl-Methionyl-Glutamine [extracellular region] <=> Histidyl-Methionyl-Glutamine [model boundary]
- Exchange of HisPheArg (EX_hisphearg_e): Histidyl-Phenylalanyl-Arginine [extracellular region] <=> Histidyl-Phenylalanyl-Arginine [model boundary]
- Exchange of HisProLys (EX_hisprolys_e): Histidyl-Prolyl-Lysine [extracellular region] <=> Histidyl-Prolyl-Lysine [model boundary]
- Exchange of HisTrpHis (EX_histrphis_e): Histidyl-Tryptophanyl-Histidine [extracellular region] <=> Histidyl-Tryptophanyl-Histidine [model boundary]
- Exchange of Homocitrulline (EX_hmcr_e): L-homocitrulline [extracellular region] <=> L-homocitrulline [model boundary]
- Exchange of Trans-Delta-2-Heptadecanoic Acid (EX_hpdece_e): trans-2-pentadecenoic acid [extracellular region] <=> trans-2-pentadecenoic acid [model boundary]
- Exchange reaction for ibuprofen R in intestinal lumen (EX_ibup__R_e): Ibuprofen-R [extracellular region] <=> Ibuprofen-R [model boundary]
- Exchange reaction for ibuprofen S in intestinal lumen (EX_ibup__S_e): Ibuprofen-S [extracellular region] <=> Ibuprofen-S [model boundary]
- Exchange reaction for ibuprofen acyl glucuronide in portal blood (EX_ibupgluc_e): Ibuprofen acyl glucuronide [extracellular region] <=> Ibuprofen acyl glucuronide [model boundary]
- Exchange of IDL Hs (EX_idl_hs_e): Intermediate Density Lipoprotein [extracellular region] <=> Intermediate Density Lipoprotein [model boundary]
- Exchange of IleArgIle (EX_ileargile_e): Isoleucyl-Arginyl-Isoleucine [extracellular region] <=> Isoleucyl-Arginyl-Isoleucine [model boundary]
- Exchange of IleAsnHis (EX_ileasnhis_e): Isoleucyl-Asparaginyl-Histidine [extracellular region] <=> Isoleucyl-Asparaginyl-Histidine [model boundary]
- Exchange of IleAsp (EX_ileasp_e): Isolecyl-Aspartate [extracellular region] <=> Isolecyl-Aspartate [model boundary]
- Exchange of IleGlnGlu (EX_ileglnglu_e): Isolecyl-Glutaminyl-Glutamate [extracellular region] <=> Isolecyl-Glutaminyl-Glutamate [model boundary]
- Exchange of IleGlyArg (EX_ileglyarg_e): Isolecyl-Glycyl-Arginine [extracellular region] <=> Isolecyl-Glycyl-Arginine [model boundary]
- Exchange of IleProLys (EX_ileprolys_e): Isolecyl-Prolyl-Lysine [extracellular region] <=> Isolecyl-Prolyl-Lysine [model boundary]
- Exchange of IleSerArg (EX_ileserarg_e): Isolecyl-Seryl-Arginine [extracellular region] <=> Isolecyl-Seryl-Arginine [model boundary]
- Exchange of IleTrptyr (EX_iletrptyr_e): Isolecyl-Tryptophanyl-Tyrosine [extracellular region] <=> Isolecyl-Tryptophanyl-Tyrosine [model boundary]
- Exchange of Imidazol-4-Ylacetate (EX_im4ac_e): imidazole-4-acetate [extracellular region] <=> imidazole-4-acetate [model boundary]
- Exchange reaction for 3-hydroxy-iso-delta-4,5-hydroxy acid form of lovastatin in bile (EX_isolvstacid_e): 3'-hydroxy-iso-delta-4',5'-hydroxy acid form of lovastatin [extracellular region] <=> 3'-hydroxy-iso-delta-4',5'-hydroxy acid form of lovastatin [model boundary]
- EX itacon (EX_itacon_e): itaconate [extracellular region] <=> itaconate [model boundary]
- Exchange of LDL Hs (EX_ldl_hs_e): Low Density Lipoprotein [extracellular region] <=> Low Density Lipoprotein [model boundary]
- Exchange of LeuAlaArg (EX_leualaarg_e): Leucyl-Alanyl-Arginine [extracellular region] <=> Leucyl-Alanyl-Arginine [model boundary]
- Exchange of LeuAsnAsp (EX_leuasnasp_e): Leucyl-Asparaginyl-Aspartate [extracellular region] <=> Leucyl-Asparaginyl-Aspartate [model boundary]
- Exchange of LeuAspLys (EX_leuasplys_e): Leucyl-Aspartyl-Lysine [extracellular region] <=> Leucyl-Aspartyl-Lysine [model boundary]
- Exchange of W-Carboxy Leukotriene B4 (EX_leuktrB4wcooh_e): W-carboxy leukotriene B4 [extracellular region] <=> W-carboxy leukotriene B4 [model boundary]
- Exchange of LeuLeuTrp (EX_leuleutrp_e): Leucyl-Leucyl-Tryptophan [extracellular region] <=> Leucyl-Leucyl-Tryptophan [model boundary]
- Exchange of LeuPro (EX_leupro_e): Leucyl-Proline [extracellular region] <=> Leucyl-Proline [model boundary]
- Exchange of LeuProArg (EX_leuproarg_e): Leucyl-Prolyl-Arginine [extracellular region] <=> Leucyl-Prolyl-Arginine [model boundary]
- Exchange of LeuSerTrp (EX_leusertrp_e): Leu-Ser-Trp [extracellular region] <=> Leu-Ser-Trp [model boundary]
- Exchange of LeuTrp (EX_leutrp_e): Leucyl-Tryptophan [extracellular region] <=> Leucyl-Tryptophan [model boundary]
- Exchange of LeuTrpArg (EX_leutrparg_e): Leucyl-Tryptophanyl-Arginine [extracellular region] <=> Leucyl-Tryptophanyl-Arginine [model boundary]
- Exchange of Leutyrtyr (EX_leutyrtyr_e): Leucyl-Tyrosyl-Tyrosine [extracellular region] <=> Leucyl-Tyrosyl-Tyrosine [model boundary]
- Exchange of LeuVal (EX_leuval_e): Leucyl-Valine [extracellular region] <=> Leucyl-Valine [model boundary]
- Exchange of Linoleoyl Ethanolamide (EX_lineth_e): N-(9Z,12Z-octadecadienoyl)-ethanolamine [extracellular region] <=> N-(9Z,12Z-octadecadienoyl)-ethanolamine [model boundary]
- Exchange of Lipoamide (EX_lpam_e): (R)-lipoamide [extracellular region] <=> (R)-lipoamide [model boundary]
- Exchange reaction for Losartan-E3174 in portal blood (EX_lst4exp_e): losartan carboxylic acid [extracellular region] <=> losartan carboxylic acid [model boundary]
- Exchange reaction for Losartan-N1-glucuronide in hepatic vein (EX_lstn1gluc_e): Losartan-N1-glucuronide [extracellular region] <=> Losartan-N1-glucuronide [model boundary]
- Exchange reaction for losartan in intestinal lumen (EX_lstn_e): losartan [extracellular region] <=> losartan [model boundary]
- Exchange reaction for Losartan-M1 in hepatic vein (EX_lstnm1_e): Losartan-M1 [extracellular region] <=> Losartan-M1 [model boundary]
- Exchange reaction for Losartan-M2 in hepatic vein (EX_lstnm2_e): Losartan-M2 [extracellular region] <=> Losartan-M2 [model boundary]
- Exchange reaction for Losartan-M4 (glucuronide derivative) in hepatic vein (EX_lstnm4_e): Losartan-M4 (glucuronide derivative) [extracellular region] <=> Losartan-M4 (glucuronide derivative) [model boundary]
- Exchange reaction for Losartan-M5 in hepatic vein (EX_lstnm5_e): Losartan-M5 [extracellular region] <=> Losartan-M5 [model boundary]
- Exchange reaction for Losartan-N2-glucuronide / Losartan-M7 in portal blood (EX_lstnm7_e): Losartan-N2-glucuronide / Losartan-M7 [extracellular region] <=> Losartan-N2-glucuronide / Losartan-M7 [model boundary]
- Exchange of Lathosterol (EX_lthstrl_e): lathosterol [extracellular region] <=> lathosterol [model boundary]
- Exchange reaction for lovastatin in intestinal lumen (EX_lvst_e): lovastatin [extracellular region] <=> lovastatin [model boundary]
- EX lvstacid(e) (EX_lvstacid_e): lovastatin carboxylate [extracellular region] <=> lovastatin carboxylate [model boundary]
- Exchange of LysArgLeu (EX_lysargleu_e): Lys-Arg-Leu [extracellular region] <=> Lys-Arg-Leu [model boundary]
- Exchange of LysCysHis (EX_lyscyshis_e): Lysyl-Cysteinyl-Histidine [extracellular region] <=> Lysyl-Cysteinyl-Histidine [model boundary]
- Exchange of LysGlnPhe (EX_lysglnphe_e): Lysyl-Glutaminyl-Phenylalanine [extracellular region] <=> Lysyl-Glutaminyl-Phenylalanine [model boundary]
- Exchange of LysGluGlu (EX_lysgluglu_e): Lysyl-Glutamyl-Glutamate [extracellular region] <=> Lysyl-Glutamyl-Glutamate [model boundary]
- Exchange of LysLysLys (EX_lyslyslys_e): Lysyl-Lysyl-Lysine [extracellular region] <=> Lysyl-Lysyl-Lysine [model boundary]
- Exchange of LysPheIle (EX_lyspheile_e): Lysyl-Phenylalanyl-Isoleucine [extracellular region] <=> Lysyl-Phenylalanyl-Isoleucine [model boundary]
- Exchange of LysTrpArg (EX_lystrparg_e): Lys-Trp-Arg [extracellular region] <=> Lys-Trp-Arg [model boundary]
- Exchange of LystyrIle (EX_lystyrile_e): Lysyl-Tyrosyl-Isoleucine [extracellular region] <=> Lysyl-Tyrosyl-Isoleucine [model boundary]
- Exchange of LysValPhe (EX_lysvalphe_e): Lys-Val-Phe [extracellular region] <=> Lys-Val-Phe [model boundary]
- Exchange of LysValTrp (EX_lysvaltrp_e): Lysyl-Valyl-Tryptophan [extracellular region] <=> Lysyl-Valyl-Tryptophan [model boundary]
- Exchange of 1-Arachidonoyl Glycerol (EX_magarachi_hs_e): 1-(5Z,8Z,11Z,14Z-eicosatetraenoyl)-glycerol [extracellular region] <=> 1-(5Z,8Z,11Z,14Z-eicosatetraenoyl)-glycerol [model boundary]
- Exchange of 1-Linoleoylglycerol (EX_maglinl_hs_e): 3-(9Z,12Z)-octadecadienoyl-sn-glycerol [extracellular region] <=> 3-(9Z,12Z)-octadecadienoyl-sn-glycerol [model boundary]
- Exchange of 1-Oleoylglycerol (EX_magole_hs_e): 1-(9Z-octadecenoyl)-glycerol [extracellular region] <=> 1-(9Z-octadecenoyl)-glycerol [model boundary]
- Exchange of 1-Palmitoylglycerol (EX_magpalm_hs_e): 1-hexadecanoyl-sn-glycerol [extracellular region] <=> 1-hexadecanoyl-sn-glycerol [model boundary]
- Exchange of 1-Stearoylglycerol (EX_magste_hs_e): 1-octadecanoylglycerol [extracellular region] <=> 1-octadecanoylglycerol [model boundary]
- Exchange reaction for midazolam in intestinal lumen (EX_mdz_e): midazolam [extracellular region] <=> midazolam [model boundary]
- Exchange reaction for midazolam-glucuronide in hepatic vein (EX_mdzglc_e): Midazolam-glucuronide [extracellular region] <=> Midazolam-glucuronide [model boundary]
- Exchange of Melatonine (EX_melatn_e): melatonin [extracellular region] <=> melatonin [model boundary]
- Exchange reaction for acetaminophen-mercapturate-conjugate in portal blood (EX_meracmp_e): Acetaminophen-mercapturate-conjugate/N-acetyl-cysteine-acetaminophen [extracellular region] <=> Acetaminophen-mercapturate-conjugate/N-acetyl-cysteine-acetaminophen [model boundary]
- Exchange of MetArgLeu (EX_metargleu_e): Methionyl-Arginyl-Leucine [extracellular region] <=> Methionyl-Arginyl-Leucine [model boundary]
- Exchange of MetAsntyr (EX_metasntyr_e): Methionyl-Asparaginyl-Tyrosine [extracellular region] <=> Methionyl-Asparaginyl-Tyrosine [model boundary]
- Exchange of MetGlntyr (EX_metglntyr_e): Met-Gln-Tyr [extracellular region] <=> Met-Gln-Tyr [model boundary]
- Exchange of MetGlyArg (EX_metglyarg_e): Methionyl-Glycyl-Arginine [extracellular region] <=> Methionyl-Glycyl-Arginine [model boundary]
- Exchange of MetHisLys (EX_methislys_e): Methionyl-Histidyl-Lysine [extracellular region] <=> Methionyl-Histidyl-Lysine [model boundary]
- Exchange of Methyl-Succinate (EX_methsucc_e): 2-methylbutanedioic acid [extracellular region] <=> 2-methylbutanedioic acid [model boundary]
- Exchange of MetMetIle (EX_metmetile_e): Methionyl-Methionyl-Isoleucine [extracellular region] <=> Methionyl-Methionyl-Isoleucine [model boundary]
- Exchange of MetPheArg (EX_metphearg_e): Methionyl-Phenylalanyl-Arginine [extracellular region] <=> Methionyl-Phenylalanyl-Arginine [model boundary]
- Exchange of MetTrpPhe (EX_mettrpphe_e): Methionyl-Tryptophanyl-Phenylalanine [extracellular region] <=> Methionyl-Tryptophanyl-Phenylalanine [model boundary]
- Exchange reaction for Methyl-hydroxy-gliclazide in hepatic vein (EX_mhglz_e): N-[[(hexahydrocyclopenta[c]pyrrol-2(1H)-yl)amino]carbonyl]-4-(hydroxymethyl)-Benzenesulfonamide [extracellular region] <=> N-[[(hexahydrocyclopenta[c]pyrrol-2(1H)-yl)amino]carbonyl]-4-(hydroxymethyl)-Benzenesulfonamide [model boundary]
- Exchange of N(Tele)-Methylhistaminium (EX_mhista_e): N(tau)-methylhistamine [extracellular region] <=> N(tau)-methylhistamine [model boundary]
- Exchange of Mevalonate-Lactone (EX_mvlac_e): (S)-mevalonolactone [extracellular region] <=> (S)-mevalonolactone [model boundary]
- Exchange of N(8)-Acetylspermidine (EX_n8aspmd_e): N(8)-acetylspermidine [extracellular region] <=> N(8)-acetylspermidine [model boundary]
- Exchange of Acetyl-Vanilalanine (EX_nacvanala_e): N-Acetylvanilalanine [extracellular region] <=> N-Acetylvanilalanine [model boundary]
- Exchange reaction for N-desmethyl-rosuvastatin in bile (EX_ndersv_e): N-desmethyl-rosuvastatin [extracellular region] <=> N-desmethyl-rosuvastatin [model boundary]
- Exchange reaction of acid metabolite of nifedipine in portal vein (EX_nfdac_e): Acid metabolite of nifedipine [extracellular region] <=> Acid metabolite of nifedipine [model boundary]
- Exchange reaction of lactone form of nifedipine in portal vein (EX_nfdlac_e): Lactone form of nifedipine [extracellular region] <=> Lactone form of nifedipine [model boundary]
- Exchange reaction of nitropyridine metabolite of nifedipine in portal vein (EX_nfdnpy_e): Nitropyridine metabolite of nifedipine [extracellular region] <=> Nitropyridine metabolite of nifedipine [model boundary]
- Exchange reaction of hydroxy metabolite of nifedipine in portal vein (EX_nfdoh_e): Hydroxy metabolite of nifedipine [extracellular region] <=> Hydroxy metabolite of nifedipine [model boundary]
- Exchange of N- (Omega)-Hydroxyarginine (EX_nwharg_e): N(omega)-hydroxy-L-arginine [extracellular region] <=> N(omega)-hydroxy-L-arginine [model boundary]
- Exchange of Oleoyl Ethanolamide (EX_oleth_e): N-(9Z-octadecenoyl) ethanolamine [extracellular region] <=> N-(9Z-octadecenoyl) ethanolamine [model boundary]
- Exchange (EX_orot5p_e): orotidine 5'-phosphate [extracellular region] <=> orotidine 5'-phosphate [model boundary]
- Exchange reaction for oxypurinol-1-riboside in hepatic vein (EX_oxy1rb_e): Oxypurinol-1-riboside [extracellular region] <=> Oxypurinol-1-riboside [model boundary]
- Exchange reaction for oxypurinol-7-riboside in hepatic vein (EX_oxy7rb_e): Oxypurinol-7-riboside [extracellular region] <=> Oxypurinol-7-riboside [model boundary]
- Exchange reaction for oxypurinol in portal blood (EX_oxyp_e): alloxanthine [extracellular region] <=> alloxanthine [model boundary]
- Exchange of 1-Arachidonoylglycerophosphoinositol (EX_pailar_hs_e): 1-arachidonoyl-sn-glycero-3-phospho-1D-myo-inositol [extracellular region] <=> 1-arachidonoyl-sn-glycero-3-phospho-1D-myo-inositol [model boundary]
- Exchange of 1-Palmitoylglycerophosphoinositol (EX_pailpalm_hs_e): 1-hexadecanoyl-sn-glycero-3-phospho-(1D-myo-inositol) [extracellular region] <=> 1-hexadecanoyl-sn-glycero-3-phospho-(1D-myo-inositol) [model boundary]
- Exchange of 1-Stearoylglycerophosphoinositol (EX_pailste_hs_e): 1-octadecanoyl-sn-glycero-3-phospho-(1D-myo-inositol) [extracellular region] <=> 1-octadecanoyl-sn-glycero-3-phospho-(1D-myo-inositol) [model boundary]
- Exchange of 2-Linoleoylglycerophosphocholine (EX_pchol2linl_hs_e): 2-Linoleoylglycerophosphocholine [extracellular region] <=> 2-Linoleoylglycerophosphocholine [model boundary]
- Exchange of 2-Oleoylglycerophosphocholine (EX_pchol2ole_hs_e): 2-Oleoylglycerophosphocholine [extracellular region] <=> 2-Oleoylglycerophosphocholine [model boundary]
- Exchange of 2-Palmitoylglycerophosphocholine (EX_pchol2palm_hs_e): 2-palmitoylglycerophosphocholine [extracellular region] <=> 2-palmitoylglycerophosphocholine [model boundary]
- Exchange of 1-Arachidonoyl-Glycero-3-Phosphocholine (EX_pcholar_hs_e): 1-(5Z,8Z,11Z,14Z-eicosatetraenoyl)-sn-glycero-3-phosphocholine [extracellular region] <=> 1-(5Z,8Z,11Z,14Z-eicosatetraenoyl)-sn-glycero-3-phosphocholine [model boundary]
- Exchange of 1-Docosahexaenoylglycerophosphocholine (EX_pcholdoc_hs_e): 1-Docosahexaenoylglycerophosphocholine [extracellular region] <=> 1-Docosahexaenoylglycerophosphocholine [model boundary]
- Exchange of 1-Eicosadienoylglycerophosphocholine (Delta 11, 14) (EX_pcholeic_hs_e): 1-Eicosadienoylglycerophosphocholine (Delta 11,14) [extracellular region] <=> 1-Eicosadienoylglycerophosphocholine (Delta 11,14) [model boundary]
- Exchange of 1-Eicosatrienoylglycerophosphocholine (Delta 11, 14, 17) (EX_pcholet_hs_e): 1-Eicosatrienoylglycerophosphocholine (Delta 11, 14, 17) [extracellular region] <=> 1-Eicosatrienoylglycerophosphocholine (Delta 11, 14, 17) [model boundary]
- Exchange of 1-Heptadecanoylglycerophosphocholine (EX_pcholhep_hs_e): 1-heptadecanoyl-sn-glycero-3-phosphocholine [extracellular region] <=> 1-heptadecanoyl-sn-glycero-3-phosphocholine [model boundary]
- Exchange of 1-Linoleoylglycerophosphocholine (Delta 9, 12) (EX_pchollinl_hs_e): 1-(9Z,12Z)-octadecadienoyl-sn-glycero-3-phosphocholine [extracellular region] <=> 1-(9Z,12Z)-octadecadienoyl-sn-glycero-3-phosphocholine [model boundary]
- Exchange of 1-Myristoylglycerophosphocholine (EX_pcholmyr_hs_e): 1-tetradecanoyl-sn-glycero-3-phosphocholine [extracellular region] <=> 1-tetradecanoyl-sn-glycero-3-phosphocholine [model boundary]
- Exchange of 1-Pentadecanoylglycerophosphocholine, Sn1-Lpc (15:0) (EX_pcholn15_hs_e): 1-pentadecanoyl-sn-glycero-3-phosphocholine [extracellular region] <=> 1-pentadecanoyl-sn-glycero-3-phosphocholine [model boundary]
- Exchange of 1-Octadeca-Trienoylglycerophosphocholine, Sn1-Lpc (18:3, Delta 6, 9, 12) (EX_pcholn1836_hs_e): 1-Octadeca-Trienoylglycerophosphocholine, Sn1-Lpc (18:3, Delta 6, 9, 12) [extracellular region] <=> 1-Octadeca-Trienoylglycerophosphocholine, Sn1-Lpc (18:3, Delta 6, 9, 12) [model boundary]
- Exchange of 1-Octadeca-Trienoylglycerophosphocholine, Sn1-Lpc (18:3, Delta 9, 12, 15) (EX_pcholn183_hs_e): 1-Octadeca-Trienoylglycerophosphocholine, Sn1-Lpc (18:3, Delta 9, 12, 15) [extracellular region] <=> 1-Octadeca-Trienoylglycerophosphocholine, Sn1-Lpc (18:3, Delta 9, 12, 15) [model boundary]
- Exchange of 1-NoNADecanoylglycerophosphocholine, Sn1-Lpc (19:0) (EX_pcholn19_hs_e): 1-nonadecanoyl-sn-glycero-3-phosphocholine [extracellular region] <=> 1-nonadecanoyl-sn-glycero-3-phosphocholine [model boundary]
- Exchange of 1-Eicosenoylglycerophosphocholine (Delta 11) , Sn1-Lpc (20:1) (EX_pcholn201_hs_e): 1-Eicosenoylglycerophosphocholine (Delta 11) ,Sn1-Lpc (20:1) [extracellular region] <=> 1-Eicosenoylglycerophosphocholine (Delta 11) ,Sn1-Lpc (20:1) [model boundary]
- Exchange of 1-Dihomo-Linolenoylglycerophosphocholine (20:3, Delta 8, 11, 14), Lysopc A C20:3 (EX_pcholn203_hs_e): 1-[(8Z,11Z,14Z)-icosatrienoyl]-sn-glycero-3-phosphocholine [extracellular region] <=> 1-[(8Z,11Z,14Z)-icosatrienoyl]-sn-glycero-3-phosphocholine [model boundary]
- Exchange of 1-Eicosatetraenoylglycerophosphocholine (Delta 8, 11, 14, 17), Sn1-Lpc (20:4) (EX_pcholn204_hs_e): 1-[(8Z,11Z,14Z,17Z)-icosatetraenoyl]-sn-glycero-3-phosphocholine [extracellular region] <=> 1-[(8Z,11Z,14Z,17Z)-icosatetraenoyl]-sn-glycero-3-phosphocholine [model boundary]
- Exchange of 1-Eicosapentenoylglycerophosphocholine (Delta 5, 8, 11, 14, 17), Sn1-Lpc (20:5) (EX_pcholn205_hs_e): 1-Eicosapentenoylglycerophosphocholine (Delta 5, 8, 11, 14, 17), Sn1-Lpc (20:5) [extracellular region] <=> 1-Eicosapentenoylglycerophosphocholine (Delta 5, 8, 11, 14, 17), Sn1-Lpc (20:5) [model boundary]
- Exchange of 1-Docosatetraenoylglycerophosphocholine (Delta 7, 10, 13, 16), Sn1-Lpc (22:4) (EX_pcholn224_hs_e): 1-Docosatetraenoylglycerophosphocholine (Delta 7, 10, 13, 16), Sn1-Lpc (22:4) [extracellular region] <=> 1-Docosatetraenoylglycerophosphocholine (Delta 7, 10, 13, 16), Sn1-Lpc (22:4) [model boundary]
- Exchange of 1-Docosapentenoylglycerophosphocholine (Delta 4, 7, 10, 13, 16), Sn1-Lpc (22:5)-W6 (EX_pcholn2254_hs_e): 1-Docosapentenoylglycerophosphocholine (Delta 4, 7, 10, 13, 16), Sn1-Lpc (22:5)-W6 [extracellular region] <=> 1-Docosapentenoylglycerophosphocholine (Delta 4, 7, 10, 13, 16), Sn1-Lpc (22:5)-W6 [model boundary]
- Exchange of 1-Docosapentenoylglycerophosphocholine (Delta 7, 10, 13, 16, 19), Sn1-Lpc (22:5)-W3 (EX_pcholn225_hs_e): 1-Docosapentenoylglycerophosphocholine (Delta 7, 10, 13, 16, 19), Sn1-Lpc (22:5)-W3 [extracellular region] <=> 1-Docosapentenoylglycerophosphocholine (Delta 7, 10, 13, 16, 19), Sn1-Lpc (22:5)-W3 [model boundary]
- Exchange of 1-Docosahexenoylglycerophosphocholine (Delta 4, 7, 10, 13, 16, 19), Sn1-Lpc (22:6) (EX_pcholn226_hs_e): 1-Docosahexenoylglycerophosphocholine (Delta 4, 7, 10, 13, 16, 19), Sn1-Lpc (22:6) [extracellular region] <=> 1-Docosahexenoylglycerophosphocholine (Delta 4, 7, 10, 13, 16, 19), Sn1-Lpc (22:6) [model boundary]
- Exchange of 1-Lignocericylglycerophosphocholine (24:0), Lysopc A C24 (EX_pcholn24_hs_e): 1-tetracosanoyl-sn-glycero-3-phosphocholine [extracellular region] <=> 1-tetracosanoyl-sn-glycero-3-phosphocholine [model boundary]
- Exchange of Lysopc A C26:1 (Delta 5) (EX_pcholn261_hs_e): Lysopc A C26:1 (Delta 5) [extracellular region] <=> Lysopc A C26:1 (Delta 5) [model boundary]
- Exchange of Lysopc A C28:1 (Delta 5) (EX_pcholn281_hs_e): Lysopc A C28:1 (Delta 5) [extracellular region] <=> Lysopc A C28:1 (Delta 5) [model boundary]
- Exchange of Lysopc A C28:0 (EX_pcholn28_hs_e): 1-octacosanoyl-sn-glycero-3-phosphocholine [extracellular region] <=> 1-octacosanoyl-sn-glycero-3-phosphocholine [model boundary]
- Exchange of 1-Palmitoleoylglycerophosphocholine (Delta 9) (EX_pcholpalme_hs_e): 1-(9Z-hexadecenoyl)-sn-glycero-3-phosphocholine [extracellular region] <=> 1-(9Z-hexadecenoyl)-sn-glycero-3-phosphocholine [model boundary]
- Exchange of 1-Stearoylglycerophosphocholine (EX_pcholste_hs_e): 1-octadecanoyl-sn-glycero-3-phosphocholine [extracellular region] <=> 1-octadecanoyl-sn-glycero-3-phosphocholine [model boundary]
- Exchange of Erythro-5-Hydroxy-L-Lysinium (EX_pcollg5hlys_e): (5R)-5-hydroxy-L-lysine [extracellular region] <=> (5R)-5-hydroxy-L-lysine [model boundary]
- Exchange of P-Cresol Sulfate (EX_pcs_e): p-cresol sulfate [extracellular region] <=> p-cresol sulfate [model boundary]
- Exchange of 1-Didecanoylglycerophosphoethanolamine (C12:0 Pe) (EX_pe12_hs_e): PE(12:0/0:0) [extracellular region] <=> PE(12:0/0:0) [model boundary]
- Exchange of 1-Tridecanoylglycerophosphoethanolamine (C13:0 Pe) (EX_pe13_hs_e): 1-Tridecanoylglycerophosphoethanolamine (C13:0 Pe) [extracellular region] <=> 1-Tridecanoylglycerophosphoethanolamine (C13:0 Pe) [model boundary]
- Exchange of 1-Myristoylglycerophosphoethanolamine (C14:0 Pe) (EX_pe14_hs_e): 1-tetradecanoyl-sn-glycero-3-phosphoethanolamine [extracellular region] <=> 1-tetradecanoyl-sn-glycero-3-phosphoethanolamine [model boundary]
- Exchange of 1-Pentadecanoylglycerophosphoethanolamine (C15:0 Pe) (EX_pe15_hs_e): LysoPE(0:0/15:0) [extracellular region] <=> LysoPE(0:0/15:0) [model boundary]
- Exchange of 1-Hexadecenoylglycerophosphoethanolamine (C16:1 Pe, Delta 9) (EX_pe161_hs_e): 1-Hexadecenoylglycerophosphoethanolamine (C16:1 Pe, Delta 9) [extracellular region] <=> 1-Hexadecenoylglycerophosphoethanolamine (C16:1 Pe, Delta 9) [model boundary]
- Exchange of 1-Heptadecanoylglycerophosphoethanolamine (C17:0 Pe) (EX_pe17_hs_e): 1-Heptadecanoylglycerophosphoethanolamine (C17:0 Pe) [extracellular region] <=> 1-Heptadecanoylglycerophosphoethanolamine (C17:0 Pe) [model boundary]
- Exchange of 1-Eicosatrienoylglycerophosphoethanolamine (Delta 11, 14, 17), Lpe (20:3) (EX_pe203_hs_e): 1-Eicosatrienoylglycerophosphoethanolamine (Delta 11, 14, 17), Lpe (20:3) [extracellular region] <=> 1-Eicosatrienoylglycerophosphoethanolamine (Delta 11, 14, 17), Lpe (20:3) [model boundary]
- Exchange of 1-Docosatetraenoyglycerophosphoethanolamine (22:4, Delta 7, 10, 13, 16) (EX_pe224_hs_e): 1-Docosatetraenoyglycerophosphoethanolamine (22:4, Delta 7, 10, 13, 16) [extracellular region] <=> 1-Docosatetraenoyglycerophosphoethanolamine (22:4, Delta 7, 10, 13, 16) [model boundary]
- Exchange of 1-Docosahexenoylglyceroethanolamine (Delta 4, 7, 10, 13, 16, 19), Lpe (22:6) (EX_pe226_hs_e): 1-Docosahexenoylglyceroethanolamine (Delta 4, 7, 10, 13, 16, 19), Lpe (22:6) [extracellular region] <=> 1-Docosahexenoylglyceroethanolamine (Delta 4, 7, 10, 13, 16, 19), Lpe (22:6) [model boundary]
- Exchange of 2-Linoleoylglycerophosphoethanolamine (EX_pe2linl_hs_e): 2-(9Z,12Z)-octadecadienoyl-sn-glycero-3-phosphoethanolamine [extracellular region] <=> 2-(9Z,12Z)-octadecadienoyl-sn-glycero-3-phosphoethanolamine [model boundary]
- Exchange of 1-Arachidonoyl-Sn-Glycero-3-Phosphoethanolamine (EX_pear_hs_e): 1-arachidonoyl-sn-glycero-3-phosphoethanolamine [extracellular region] <=> 1-arachidonoyl-sn-glycero-3-phosphoethanolamine [model boundary]
- Exchange of 1-Dihomo-Linolenoylglycerophosphoethanolamine (20:3, Delta 8, 11, 14) (EX_pedh203_hs_e): 1-Dihomo-Linolenoylglycerophosphoethanolamine (20:3, Delta 8, 11, 14) [extracellular region] <=> 1-Dihomo-Linolenoylglycerophosphoethanolamine (20:3, Delta 8, 11, 14) [model boundary]
- Exchange of 1-Linoleoylglycerophosphoethanolamine (Delta 9, 12) (EX_pelinl_hs_e): 1-Linoleoylglycerophosphoethanolamine (Delta 9,12) [extracellular region] <=> 1-Linoleoylglycerophosphoethanolamine (Delta 9,12) [model boundary]
- Exchange of Pentadecanoyl Thanolamide (C15:0) (EX_pendecaeth_e): Pentadecanoyl-EA [extracellular region] <=> Pentadecanoyl-EA [model boundary]
- Exchange of 1-Oleoylglycerophosphoethanolamine (Delta 9) (EX_peole_hs_e): 1-Oleoylglycerophosphoethanolamine (Delta 9) [extracellular region] <=> 1-Oleoylglycerophosphoethanolamine (Delta 9) [model boundary]
- Exchange of 1-Palmitoylglycerophosphoethanolamine (EX_pepalm_hs_e): 1-hexadecanoyl-sn-glycero-3-phosphoethanolamine [extracellular region] <=> 1-hexadecanoyl-sn-glycero-3-phosphoethanolamine [model boundary]
- Exchange of 1-Stearoylglycerophosphoethanolamine (EX_peste_hs_e): 1-octadecanoyl-sn-glycero-3-phosphoethanolamine [extracellular region] <=> 1-octadecanoyl-sn-glycero-3-phosphoethanolamine [model boundary]
- Exchange of Phenylacetylglycine (EX_phacgly_e/EX_pheacgly_e): phenylacetylglycine [extracellular region] <=> phenylacetylglycine [model boundary]
- Exchange of PheAsnMet (EX_pheasnmet_e): Phenylalanyl-Asparaginyl-Methionine [extracellular region] <=> Phenylalanyl-Asparaginyl-Methionine [model boundary]
- Exchange of PheAsp (EX_pheasp_e): Phenylalanyl-Aspartate [extracellular region] <=> Phenylalanyl-Aspartate [model boundary]
- Exchange of PheGlnPhe (EX_pheglnphe_e): Phenylalanyl-Glutaminyl-Phenylalanine [extracellular region] <=> Phenylalanyl-Glutaminyl-Phenylalanine [model boundary]
- Exchange of PheLeu (EX_pheleu_e): Phenylalanyl-Leucine [extracellular region] <=> Phenylalanyl-Leucine [model boundary]
- Exchange of PheLeuAsp (EX_pheleuasp_e): Phenylalanyl-Leucyl-Aspartate [extracellular region] <=> Phenylalanyl-Leucyl-Aspartate [model boundary]
- Exchange of PheLeuHis (EX_pheleuhis_e): Phe-Leu-His [extracellular region] <=> Phe-Leu-His [model boundary]
- Exchange of PheLysAla (EX_phelysala_e): Phenylalanyl-Lysyl-Alanine [extracellular region] <=> Phenylalanyl-Lysyl-Alanine [model boundary]
- Exchange of PheLysPro (EX_phelyspro_e): Phenylalanyl-Lysyl-Proline [extracellular region] <=> Phenylalanyl-Lysyl-Proline [model boundary]
- Exchange of PhePhe (EX_phephe_e): Phenylalanyl-Phenylalanine [extracellular region] <=> Phenylalanyl-Phenylalanine [model boundary]
- Exchange of PhePheAsn (EX_phepheasn_e): Phenylalanyl-Phenylalaninyl-Asparagine [extracellular region] <=> Phenylalanyl-Phenylalaninyl-Asparagine [model boundary]
- Exchange of PhePheThr (EX_phephethr_e): Phenylalanyl-Phenylalaninyl-Threonine [extracellular region] <=> Phenylalanyl-Phenylalaninyl-Threonine [model boundary]
- Exchange of PheProArg (EX_pheproarg_e): Phenylalanyl-Prolyl-Arginine [extracellular region] <=> Phenylalanyl-Prolyl-Arginine [model boundary]
- Exchange of PheSerTrp (EX_phesertrp_e): Phenylalanyl-Seryl-Tryptophan [extracellular region] <=> Phenylalanyl-Seryl-Tryptophan [model boundary]
- Exchange of PheThrLys (EX_phethrlys_e): Phenylalanyl-Threonyl-Lysine [extracellular region] <=> Phenylalanyl-Threonyl-Lysine [model boundary]
- Exchange of PheTrpLeu (EX_phetrpleu_e): Phenylalanyl-Tryptophanyl-Leucine [extracellular region] <=> Phenylalanyl-Tryptophanyl-Leucine [model boundary]
- Exchange of Phetyr (EX_phetyr_e): Phenylalanyl-Tyrosine [extracellular region] <=> Phenylalanyl-Tyrosine [model boundary]
- Exchange of PhetyrGln (EX_phetyrgln_e): Phenylalanyl-Tyrosinyl-Glutamine [extracellular region] <=> Phenylalanyl-Tyrosinyl-Glutamine [model boundary]
- Exchange of PhetyrLys (EX_phetyrlys_e): Phenylalanyl-Tyrosinyl-Lysine [extracellular region] <=> Phenylalanyl-Tyrosinyl-Lysine [model boundary]
- Exchange of Phenyl Lactate (EX_phlac_e): 3-phenyllactate [extracellular region] <=> 3-phenyllactate [model boundary]
- Exchange of Phenylpyruvate (EX_phpyr_e): 3-phenylpyruvate [extracellular region] <=> 3-phenylpyruvate [model boundary]
- Exchange of Porphobilinogen (EX_ppbng_e): porphobilinogen [extracellular region] <=> porphobilinogen [model boundary]
- Exchange of Propionyl-Glycine (EX_ppiogly_e): propionylglycine [extracellular region] <=> propionylglycine [model boundary]
- Exchange of Protoporphyrin (EX_ppp9_e): protoporphyrin IX [extracellular region] <=> protoporphyrin IX [model boundary]
- Exchange of Pregnenolone Sulfate (EX_prgnlones_e): pregnenolone sulfate [extracellular region] <=> pregnenolone sulfate [model boundary]
- Exchange of ProArgAsp (EX_proargasp_e): Prolyl-Arginyl-Aspartate [extracellular region] <=> Prolyl-Arginyl-Aspartate [model boundary]
- Exchange of ProArgCys (EX_proargcys_e): Prolyl-Arginyl-Cysteine [extracellular region] <=> Prolyl-Arginyl-Cysteine [model boundary]
- Exchange of ProAsnCys (EX_proasncys_e): Prolyl-Asparaginyl-Cysteine [extracellular region] <=> Prolyl-Asparaginyl-Cysteine [model boundary]
- Exchange of ProCys (EX_procys_e): Prolyl-Cysteine [extracellular region] <=> Prolyl-Cysteine [model boundary]
- Exchnage reaction for des-isoproylpropionic-acid-fluvastatin in hepatic vein (EX_profvs_e): Des-isoproylpropionic-acid-fluvastatin [extracellular region] <=> Des-isoproylpropionic-acid-fluvastatin [model boundary]
- Exchange of ProGlnPro (EX_proglnpro_e): Prolyl-Glutaminyl-Proline [extracellular region] <=> Prolyl-Glutaminyl-Proline [model boundary]
- Exchange of ProGluLys (EX_proglulys_e): Prolyl-Glutamatsyl-Lysine [extracellular region] <=> Prolyl-Glutamatsyl-Lysine [model boundary]
- Exchange of ProHis (EX_prohis_e): Prolyl-Histidine [extracellular region] <=> Prolyl-Histidine [model boundary]
- Exchange of ProHistyr (EX_prohistyr_e): Pro-His-Tyr [extracellular region] <=> Pro-His-Tyr [model boundary]
- Exchange of ProLeuArg (EX_proleuarg_e): Prolyl-Leucyl-Arginine [extracellular region] <=> Prolyl-Leucyl-Arginine [model boundary]
- Exchange of ProLysPro (EX_prolyspro_e): Prolyl-Lysyl-Proline [extracellular region] <=> Prolyl-Lysyl-Proline [model boundary]
- Exchange of ProPhe (EX_prophe_e): Pro-Phe [extracellular region] <=> Pro-Phe [model boundary]
- Exchange of ProProArg (EX_proproarg_e): Prolyl-Prolyl-Arginine [extracellular region] <=> Prolyl-Prolyl-Arginine [model boundary]
- Exchange of ProProPro (EX_propropro_e): Prolyl-Prolyl-Proline [extracellular region] <=> Prolyl-Prolyl-Proline [model boundary]
- Exchange of ProTrpLys (EX_protrplys_e): Prolyl-Tryptophanyl-Lysine [extracellular region] <=> Prolyl-Tryptophanyl-Lysine [model boundary]
- Exchange of ProTrpThr (EX_protrpthr_e): Pro-Trp-Thr [extracellular region] <=> Pro-Trp-Thr [model boundary]
- Exchange of ProValGln (EX_provalgln_e): Prolyl-Valyl-Glutamine [extracellular region] <=> Prolyl-Valyl-Glutamine [model boundary]
- Exchange reaction for pitavastatin in intestinal lumen (EX_ptvst_e): Pitavastatin [extracellular region] <=> Pitavastatin [model boundary]
- Exchange reaction for pravastatin-lactone in hepatic vein (EX_ptvstlac_e): Pitavastatin-lactone [extracellular region] <=> Pitavastatin-lactone [model boundary]
- EX ptvstm13(e) (EX_ptvstm13_e): Pitavastatin-M13 [extracellular region] <=> Pitavastatin-M13 [model boundary]
- Exchange reaction for pitavastatin-M3 in bile (EX_ptvstm3_e): Pitavastatin-M3 [extracellular region] <=> Pitavastatin-M3 [model boundary]
- Exchange reaction for pravastatin in intestinal lumen (EX_pvs_e): pravastatin sodium [extracellular region] <=> pravastatin sodium [model boundary]
- Exchange reaction of pravastatin glucuronide in hepatic vein (EX_pvsgluc_e): pravastatin glucuronide [extracellular region] <=> pravastatin glucuronide [model boundary]
- EX rbl D (EX_rbl__D_e): D-ribulose [extracellular region] <=> D-ribulose [model boundary]
- Exchange reaction for rosuvastatin in intestinal lumen (EX_rsv_e): Rosuvastatin [extracellular region] <=> Rosuvastatin [model boundary]
- Exchange reaction for rosuvastatin-5S-lactone in bile (EX_rsvlac_e): Rosuvastatin-5S-lactone [extracellular region] <=> Rosuvastatin-5S-lactone [model boundary]
- Exchange of De-Fuc Form of Pa6 (W/O Peptide Linkage) (EX_s2l2n2m2m_e): De-Fuc form of PA6 (w/o peptide linkage) [extracellular region] <=> De-Fuc form of PA6 (w/o peptide linkage) [model boundary]
- Exchange reaction for sulphate-conjugate-3-methoxy-acetaminophen in hepatic vein (EX_s3meacmp_e): Sulphate-conjugate-3-methoxy-acetaminophen [extracellular region] <=> Sulphate-conjugate-3-methoxy-acetaminophen [model boundary]
- Exchange of SerArgAla (EX_serargala_e): Seryl-Arginyl-Alanine [extracellular region] <=> Seryl-Arginyl-Alanine [model boundary]
